Murein Recycling in Macrococcus canis KM45013
Subsystem of EMBL GEMs Macrococcus canis KM45013, a genome-scale metabolic model of Macrococcus canis KM45013. It holds 7 reactions and 2 genes.
The model file names no subsystems; reactions are grouped by the subsystem or pathway that their identifiers have in BiGG, VMH, KEGG or MetaCyc, so a group may be only a fragment of its pathway.

1. L-alanyl-gamma-L-glutamate peptidase, EC 3.4.13.18
   L-alanine-L-glutamate + H2O → L-Alanine + L-Glutamate  (cytosol)
   Genes: MCCS_RS06560

2. Murein D,D-endopeptidase (murein5px4p) (periplasm)
   H2O + Two disacharide linked murein units, pentapeptide crosslinked tetrapeptide (A2pm->D-ala) (middle of chain) → Two linked disacharide pentapeptide and tetrapeptide murein units (uncrosslinked, middle of chain)  (periplasm)

3. Murein L,D-endopeptidase (murein3px3p) (periplasm)
   H2O + Two disacharide linked murein units, tripeptide crosslinked tripeptide (A2pm->A2pm) (middle of chain) → Two linked disacharide tripeptide murein units (uncrosslinked, middle of chain)  (periplasm)
   Genes: sppA

4. Murein lytic transglycosylase (murein3p3p) (periplasm)
   Two linked disacharide tripeptide murein units (uncrosslinked, middle of chain) → 2 N-Acetyl-D-glucosamine(anhydrous)N-Acetylmuramyl-tripeptide  (periplasm)

5. N-Acetyl-D-glucosamine(anhydrous)N-Acetylmuramyl-tripeptide amidase (periplasm)
   N-Acetyl-D-glucosamine(anhydrous)N-Acetylmuramyl-tripeptide + H2O → L-alanine-D-glutamate-meso-2,6-diaminoheptanedioate + N-Acetyl-D-glucosamine(anhydrous)N-Acetylmuramic acid  (periplasm)

6. Murein lytic transglycosylase (murein4p4p) (periplasm)
   Two linked disacharide tetrapeptide murein units (uncrosslinked, middle of chain) → 2 N-Acetyl-D-glucosamine(anhydrous)N-Acetylmuramyl-tetrapeptide  (periplasm)

7. N-Acetyl-D-glucosamine(anhydrous)N-Acetylmuramyl-tetrapeptide amidase (periplasm)
   N-Acetyl-D-glucosamine(anhydrous)N-Acetylmuramyl-tetrapeptide + H2O → L-alanine-D-glutamate-meso-2,6-diaminoheptanedioate-D-alanine + N-Acetyl-D-glucosamine(anhydrous)N-Acetylmuramic acid  (periplasm)